Enterobacter asburiae JBIWA002

Carbohydrate-active enzymes of this genome, by CAZy family (locus or protein name [GenBank protein]).
Taxonomy ID: 61645
Lineage: cellular organisms; Bacteria; Pseudomonadati; Pseudomonadota; Gammaproteobacteria; Enterobacterales; Enterobacteriaceae; Enterobacter; Enterobacter cloacae complex
Glycoside Hydrolases (GH) in 63 proteins; GlycosylTransferases (GT) in 46 proteins; Carbohydrate Esterases (CE) in 6 proteins; Carbohydrate-Binding Modules (CBM) in 13 proteins

GH1 (5): KGP20_22930 [UAN16137.1]; KGP20_00940 [UAN16369.1]; KGP20_05665 [UAN17218.1]; KGP20_13375 [UAN14359.1]; KGP20_01645 (BglA) [UAN16498.1]
GH2 (1): KGP20_11675 [UAN18310.1]
GH3 (3): KGP20_15885 [UAN14826.1]; KGP20_21300 (BglX) [UAN15837.1]; KGP20_14925 (NagZ) [UAN18500.1]
GH4 (3): KGP20_15665 [UAN14785.1]; KGP20_05795 [UAN17241.1]; KGP20_23240 [UAN16194.1]
GH5 (1): KGP20_09385 [UAN17886.1]
GH8 (2): KGP20_07345 (BcsZ) [UAN18435.1]; KGP20_07305 [UAN17511.1]
GH13 (6): KGP20_05095 [UAN17110.1]; KGP20_20315 (AmyA) [UAN18555.1]; KGP20_18710 [UAN15360.1]; KGP20_17890 (TreY) [UAN15201.1]; KGP20_09145 (TreC) [UAN17845.1]; KGP20_17385 [UAN15109.1]
GH18+CBM5+CBM5 (1): KGP20_13740 [UAN14429.1]
GH19 (1): KGP20_08470 [UAN17724.1]
GH19+CBM73 (1): KGP20_13750 [UAN14431.1]
GH20 (1): KGP20_09165 [UAN17848.1]
GH23 (6): KGP20_13745 (IagB) [UAN14430.1]; KGP20_23085 [UAN16165.1]; KGP20_09895 (SltY) [UAN17979.1]; KGP20_19520 (EmtA) [UAN15511.1]; KGP20_23380 (MltF) [UAN16222.1]; KGP20_01885 (MltC) [UAN18382.1]
GH23+CBM50+CBM50 (1): KGP20_10925 (MltD) [UAN18166.1]
GH24 (1): KGP20_03055 [UAN16739.1]
GH31 (2): KGP20_13400 [UAN14364.1]; KGP20_05490 (YicI) [UAN17187.1]
GH32 (1): KGP20_17990 [UAN15220.1]
GH36 (2): KGP20_03410 [UAN16805.1]; KGP20_06320 [UAN17338.1]
GH37 (2): KGP20_07415 [UAN17530.1]; KGP20_19500 [UAN15507.1]
GH38 (1): KGP20_12915 (MngB) [UAN14275.1]
GH43 (1): KGP20_10455 [UAN18083.1]
GH43+CBM91 (1): KGP20_09240 [UAN17860.1]
GH65 (1): KGP20_18675 [UAN15353.1]
GH73 (3): KGP20_25290 [UAN18877.1]; KGP20_14795 (FlgJ) [UAN14627.1]; KGP20_05090 [UAN17109.1]
GH77 (1): KGP20_07735 (MalQ) [UAN17586.1]
GH102 (1): KGP20_01335 (MltA) [UAN16445.1]
GH103 (1): KGP20_00860 (MltB) [UAN16353.1]
GH105 (1): KGP20_19945 [UAN18549.1]
GH108 (1): KGP20_00260 [UAN14074.1]
GH186 (2): KGP20_14640 (MdoG) [UAN14596.1]; KGP20_17450 [UAN15121.1]
GHnc (3): KGP20_05765 [UAN17236.1]; KGP20_24555 [UAN18843.1]; KGP20_14880 (YceG) [UAN14644.1]
GT2 (12): KGP20_07520 (ArnC) [UAN18441.1]; KGP20_05340 [UAN17158.1]; KGP20_05370 [UAN17164.1]; KGP20_07595 [UAN17560.1]; KGP20_02245 (PgaC) [UAN16592.1]; KGP20_07335 (BcsA) [UAN17516.1]; KGP20_05380 [UAN17166.1]; KGP20_20915 (WcaE) [UAN15763.1]; KGP20_20935 (WcaA) [UAN15767.1]; KGP20_14645 (MdoH) [UAN14597.1]; KGP20_20820 [UAN15745.1]; KGP20_05295 [UAN17149.1]
GT4 (7): KGP20_20860 (WcaL) [UAN15752.1]; KGP20_05360 [UAN17162.1]; KGP20_20890 (WcaI) [UAN15758.1]; KGP20_05365 [UAN17163.1]; KGP20_05300 [UAN17150.1]; KGP20_20790 [UAN15739.1]; KGP20_20810 [UAN15743.1]
GT5 (1): KGP20_07695 (GlgA) [UAN18444.1]
GT9 (3): KGP20_05325 (RfaF) [UAN17155.1]; KGP20_05355 (RfaQ) [UAN17161.1]; KGP20_05330 (RfaC) [UAN17156.1]
GT19 (1): KGP20_10775 (LpxB) [UAN18143.1]
GT20 (1): KGP20_20085 (OtsA) [UAN15618.1]
GT25 (1): KGP20_16750 [UAN14988.1]
GT26 (1): KGP20_07020 (RffM) [UAN17467.1]
GT28 (1): KGP20_10290 (MurG) [UAN18053.1]
GT30 (1): KGP20_05375 (WaaA) [UAN17165.1]
GT35 (2): KGP20_07700 (GlgP) [UAN17579.1]; KGP20_07730 (MalP) [UAN17585.1]
GT51 (4): KGP20_10620 (MrcB) [UAN18112.1]; KGP20_23225 (PbpC) [UAN16191.1]; KGP20_07830 (MrcA) [UAN17605.1]; KGP20_03730 (MtgA) [UAN16865.1]
GT56 (1): KGP20_07010 [UAN17465.1]
GT83 (1): KGP20_07535 (ArnT) [UAN17549.1]
GT85 (1): KGP20_18440 [UAN15309.1]
GT119 (2): KGP20_10285 (FtsW) [UAN18052.1]; KGP20_12570 (MrdB) [UAN14218.1]
GT120 (1): KGP20_07015 (WzyE) [UAN17466.1]
GT121 (2): KGP20_05345 [UAN17159.1]; KGP20_17800 [UAN15185.1]
GT122 (1): KGP20_20815 [UAN15744.1]
GTnc (2): KGP20_20925 (WcaC) [UAN15765.1]; KGP20_00225 [UAN14068.1]
CE4 (1): KGP20_14325 (PuuE) [UAN14539.1]
CE4+GH153 (1): KGP20_02240 (PgaB) [UAN16591.1]
CE8 (1): KGP20_13090 [UAN14302.1]
CE9 (1): KGP20_12720 (NagA) [UAN14239.1]
CE11 (1): KGP20_10320 (LpxC) [UAN18059.1]
CEnc (1): KGP20_15670 (ChbG) [UAN14786.1]
CBM34+GH13 (1): KGP20_11360 (MalZ) [UAN18249.1]
CBM48+GH13 (3): KGP20_07685 (GlgX) [UAN17577.1]; KGP20_17885 (GlgX) [UAN15200.1]; KGP20_17895 (TreZ) [UAN15202.1]
CBM50 (4): KGP20_01575 [UAN16485.1]; KGP20_02425 (LysM) [UAN16628.1]; KGP20_19855 (MepM) [UAN15574.1]; KGP20_01095 (NlpD) [UAN16399.1]
CBMnc+GH13 (1): KGP20_07680 (GlgB) [UAN17576.1]